# Coenzyme metabolism > tetrahydrofolate metabolism > tetrahydrofolate (THF) interconversions

Organism: Oryza sativa Kitaake
Source: MapMan bin assignment (PLAZA 5.0)

Coenzyme metabolism > tetrahydrofolate metabolism > tetrahydrofolate (THF) interconversions > 10-formyl-THF synthetase (1):
- OsKitaake09g118700

Coenzyme metabolism > tetrahydrofolate metabolism > tetrahydrofolate (THF) interconversions > bifunctional 5,10-methylene-THF dehydrogenase and 5,10-methenyl-THF cyclohydrolase (3):
- OsKitaake02g016600
- OsKitaake05g038200
- OsKitaake09g056100

Coenzyme metabolism > tetrahydrofolate metabolism > tetrahydrofolate (THF) interconversions > 5,10-methenyl-THF synthetase (1):
OsKitaake12g049500

Coenzyme metabolism > tetrahydrofolate metabolism > tetrahydrofolate (THF) interconversions > 5,10-methylene-THF reductase (1):
OsKitaake03g389100

Coenzyme metabolism > tetrahydrofolate metabolism > tetrahydrofolate (THF) interconversions > 5-formyl-THF cycloligase (1):
- OsKitaake07g204300

Identifier: 7.5.7
Parent bin: Coenzyme metabolism > tetrahydrofolate metabolism
Child terms with annotated genes: Coenzyme metabolism > tetrahydrofolate metabolism > tetrahydrofolate (THF) interconversions > 10-formyl-THF synthetase (1); Coenzyme metabolism > tetrahydrofolate metabolism > tetrahydrofolate (THF) interconversions > bifunctional 5,10-methylene-THF dehydrogenase and 5,10-methenyl-THF cyclohydrolase (3); Coenzyme metabolism > tetrahydrofolate metabolism > tetrahydrofolate (THF) interconversions > 5,10-methenyl-THF synthetase (1); Coenzyme metabolism > tetrahydrofolate metabolism > tetrahydrofolate (THF) interconversions > 5,10-methylene-THF reductase (1); Coenzyme metabolism > tetrahydrofolate metabolism > tetrahydrofolate (THF) interconversions > 5-formyl-THF cycloligase (1)
